Organism: Homo sapiens
Evidence: text mining, prediction, high-throughput screens or automatic expansion of pathway diagrams; not curated as such by hand

Text-mined or predicted regulation:
1. AR (Androgen receptor) regulates transcription of [this gene product] [HTRIdb, PAZAR, DoRothEA confidence D; PMID 20610535]
2. PRDM14 (PR domain zinc finger protein 14) regulates transcription of [this gene product] [PAZAR, DoRothEA confidence D; PMID 20953172]
3. RUNX1 (Runt-related transcription factor 1) regulates transcription of [this gene product] [PAZAR, DoRothEA confidence D; PMID 20019798]
4. Transcription factors without a cited paper, each regulates transcription of [this gene product]: AHR, ARNT, ASCL1, BACH2, BCL6, CBX2, CREB1, EBF1, ERG, FLI1, FOXA2, FOXO1, HIF1A, HOXA9, HSF1, KDM5B, KLF4, KLF9, MAX, MEF2B, MNT, MYC, MYCN, NCOA2, NCOA3, NR2F1, NR3C1, NR4A1, PAX5, PAX8, PDX1, POU2F2, POU4F2, RUNX2, SATB1, SIX2, SNAI2, SOX11, STAT3, TCF3, TFAP2A, TP53, TP63, XBP1 [ReMap, DoRothEA confidence D]; CEBPA [ARACNe-GTEx, PAZAR, DoRothEA confidence D]; CTCF, E2F1, EGR1, ETS1, FOXP1, GATA2, SOX2, SPI1, STAT1 [PAZAR, DoRothEA confidence D]; ESR1, FOXA1, GATA3, HNF4A, TFAP2C, ZNF263 [PAZAR, ReMap, DoRothEA confidence B]; FOS [HOCOMOCO, PAZAR, DoRothEA confidence C]; FOXP2, PGR [ARACNe-GTEx, ReMap, DoRothEA confidence C]; MAFB, ZNF143 [JASPAR, ReMap, DoRothEA confidence C]; MITF [ARACNe-GTEx, PAZAR, ReMap, DoRothEA confidence B]; MYOD1 [HOCOMOCO, JASPAR, ReMap, DoRothEA confidence C]; SMAD4 [ARACNe-GTEx, JASPAR, ReMap, DoRothEA confidence B]; TCF12 [HOCOMOCO, ReMap, DoRothEA confidence C]

Intercellular roles and location: intracellular, transmembrane

Target: DIP2C
Identifier: Q9Y2E4
Protein name: Disco-interacting protein 2 homolog C